UDP-N-acetyl-alpha-D-glucosamine biosynthesis in Actinomadura bangladeshensis

Class: Nucleotide-sugar biosynthesis. Proteins placed by automatic annotation (unreviewed entries).

Sub-pathway: UDP-N-acetyl-alpha-D-glucosamine from N-acetyl-alpha-D-glucosamine 1-phosphate
Step 1 of 1: UDP-N-acetylglucosamine diphosphorylase (EC 2.7.7.23); glucosamine-1-phosphate N-acetyltransferase (EC 2.3.1.157). Genes: glmU (E1284_34870, A0A4R4N9U7)
  N-acetyl-alpha-D-glucosamine 1-phosphate + UTP + H(+) = UDP-N-acetyl-alpha-D-glucosamine + diphosphate [RHEA:13509]
  alpha-D-glucosamine 1-phosphate + acetyl-CoA = N-acetyl-alpha-D-glucosamine 1-phosphate + CoA + H(+) [RHEA:13725]
